Cyanoamino acid metabolism in Staphylococcus saccharolyticus
Subsystem of 33028.46 (emmamglass/ProbioticsAndWomensHealth), a genome-scale metabolic model of Staphylococcus saccharolyticus. It holds 3 reactions and 2 genes.
The model file names no subsystems; reactions are grouped by the subsystem or pathway that their identifiers have in BiGG, VMH, KEGG or MetaCyc, so a group may be only a fragment of its pathway.
Gene identifiers with a prefix, such as mfol:DXT68_14260, appear to be sequence matches in KEGG and can belong to other species.

reaction | equation | compartment | EC | gene rule | PMID
rxn15343_c: (R)-Prunasin beta-D-glucohydrolase | H2O + (R)-Prunasin <=> Mandelonitrile + ALPHA-D-GLUCOSE | cytosol | 3.2.1.118 | mfol:DXT68_14260 | -
rxn15387_c: amygdalin beta-glucosidase | (R)-Prunasin + ALPHA-D-GLUCOSE <=> (R)-Amygdalin + H2O | cytosol | 3.2.1.117 | mfol:DXT68_14260 | -
rxn02791_c: (5-Glutamyl)-peptide:amino-acid 5-glutamyltransferase | L-3-Cyanoalanine + L-Glutamate <=> gamma-Glutamyl-beta-cyanoalanine + H2O | cytosol | 2.3.2.2 | scap:AYP1020_1692 | -